Cytoskeleton organisation > endoplasmic reticulum-cytoskeleton-plasma membrane interface > contact site protein (VAP27)
Beta vulgaris subsp. vulgaris, MapMan bin assignment (MapMan store resource 534)

Identifier: 20.7.5
Parent bin: Cytoskeleton organisation > endoplasmic reticulum-cytoskeleton-plasma membrane interface

Genes assigned to this bin (7):
- bv1_006460_ongy
- bv1_018610_opya
- bv1_018660_ttik
- bv3_067610_dxwt
- bv5_105140_pesz
- bv5_123190_jkwg
- bv_008820_dqoh
